Lipid metabolism > fatty acid biosynthesis > mitochondrial fatty acid synthase (mtFAS) system > malonyl-CoA synthetase (mtMCS)
Vanilla planifolia, MapMan bin assignment (PLAZA 5.0)

Identifier: 5.1.5.3
Parent bin: Lipid metabolism > fatty acid biosynthesis > mitochondrial fatty acid synthase (mtFAS) system

Genes assigned to this bin (1):
- HPP92_024579
